Pathway: Mismatch repair - Acinetobacter yuyunsongii
KEGG pathway ayu03430
Organism: Acinetobacter yuyunsongii (Prokaryotes > Bacteria > other Gammaproteobacteria > Acinetobacter)
Projected from a reference pathway through KEGG orthologs, so not all of it need apply to this organism.
Only part of this genome's gene assignments is listed here.
Class: Genetic Information Processing > Replication and repair

Genes
  ligA (ABLB98_03250): DNA ligase (NAD+) [K01972; EC 6.5.1.2]
  dnaE (ABLB98_08185): DNA polymerase III subunit alpha [K02337; EC 2.7.7.7]
  dnaN (ABLB98_00010): DNA polymerase III subunit beta [K02338; EC 2.7.7.7]
  holA (ABLB98_02245): DNA polymerase III subunit delta [K02340; EC 2.7.7.7]
  mutS (ABLB98_04940): DNA mismatch repair protein MutS [K03555]
  mutL (ABLB98_08640): DNA mismatch repair protein MutL [K03572]
